Lelliottia_amnigena_S16_bc16_testmultiplegenomes (TheMEMOLab/SalmonMicrobialGenomeAtlas_SMGA): Methane metabolism
Organism: Lelliottia amnigena
3 reactions and 3 genes.

- Coenzyme F420 [cytosol] + Hydrogen [cytosol] + 2 H+ [cytosol] → Reduced coenzyme F420 [cytosol] + 2 H+ [extracellular space]. Coenzyme F420 hydrogenase, encoded by Lelliottia_amnigena_S16_bc16__testmultiplegenomes.RAST.CDS.377 or Lelliottia_amnigena_S16_bc16__testmultiplegenomes.RAST.CDS.3732.
- hydroxymethylglutathione + NAD+ ⇌ S-formylglutathionate(1-) + H+ + NADH in the cytosol. formaldehyde dehydrogenase (EC 1.1.1, 1.1.1.284), encoded by Lelliottia_amnigena_S16_bc16__testmultiplegenomes.RAST.CDS.103.
- S-(hydroxymethyl)glutathione(1-) + NADP+ ⇌ S-formylglutathionate(1-) + H+ + NADPH in the cytosol. S-(hydroxymethyl)glutathione:NADP+ oxidoreductase, encoded by Lelliottia_amnigena_S16_bc16__testmultiplegenomes.RAST.CDS.103.